Organism: Microvirga tunisiensis. Proteins placed by automatic annotation (unreviewed entries).

Sub-pathway: UDP from UMP (UMPK route)
Step 1 of 1: UMP kinase (EC 2.7.4.22). Genes: pyrH (FS320_03645, A0A5N7ME04)
  UMP + ATP = UDP + ADP [RHEA:24400]

Sub-pathway: CTP from UDP
Step 2 of 2: CTP synthase (glutamine hydrolyzing) (EC 6.3.4.2). Genes: pyrG (FS320_25945, A0A5N7MWQ9)
  UTP + L-glutamine + ATP + H2O = CTP + L-glutamate + ADP + phosphate + 2 H(+) [RHEA:26426]
  L-glutamine + H2O = L-glutamate + NH4(+) [RHEA:15889]
  UTP + NH4(+) + ATP = CTP + ADP + phosphate + 2 H(+) [RHEA:16597]

Pathway: CTP biosynthesis via de novo pathway (pyrimidine metabolism) in Microvirga tunisiensis.
